DTDP-L-rhamnose biosynthesis in Massilia horti

Class: Carbohydrate biosynthesis. Proteins placed by automatic annotation (unreviewed entries).

Member: dTDP-4-dehydrorhamnose 3,5-epimerase (EC 5.1.3.13). Genes: rfbC (E4O92_04860, A0A4Y9T3M4)
  dTDP-4-dehydro-6-deoxy-alpha-D-glucose = dTDP-4-dehydro-beta-L-rhamnose [RHEA:16969]
Member: dTDP-4-dehydrorhamnose reductase (EC 1.1.1.133). Genes: E4O92_18550 (A0A4Y9SSX6), rfbD (E4O92_04855, A0A4Y9T5V4)
  dTDP-beta-L-rhamnose + NADP(+) = dTDP-4-dehydro-beta-L-rhamnose + NADPH + H(+) [RHEA:21796]
